Other types of O-glycan biosynthesis - Alternaria alternata
KEGG pathway aalt00514
Organism: Alternaria alternata (Eukaryotes > Fungi > Ascomycetes > Dothideomycetes)
Genes are placed on KEGG's reference pathway by orthology. The organism may not use every step.
Class: Metabolism > Glycan biosynthesis and metabolism

Reactions
Dolichyl phosphate D-mannose + [Protein]-L-serine <=> Dolichyl phosphate + G13027 (R07620, EC 2.4.1.109). Catalysed by dolichyl-phosphate-mannose-protein mannosyltransferase: CC77DRAFT_1015189, CC77DRAFT_947754, CC77DRAFT_995322.
GDP-D-mannose + G13027 <=> GDP + G10737 (R09300, EC 2.4.1.-). Catalysed by alpha 1,2-mannosyltransferase: CC77DRAFT_1020620.
GDP-D-mannose + G10737 <=> GDP + G10842 (R09301, EC 2.4.1.-). Catalysed by alpha 1,2-mannosyltransferase: CC77DRAFT_1020620.
UDP-D-glucose + [Protein]-L-serine <=> UDP + G13051 (R09315, EC 2.4.1.376). Catalysed by EGF-domain serine glucosyl/xylosyltransferase: CC77DRAFT_1028215.
